FMN biosynthesis in Paenibacillus aquistagni

Class: Cofactor biosynthesis. Proteins placed by automatic annotation (unreviewed entries).

Sub-pathway: FMN from riboflavin (ATP route)
Step 1 of 1: riboflavin kinase (EC 2.7.1.26); FAD synthase (EC 2.7.7.2). Genes: SAMN06295960_0666 (A0A1X7IQ09)
  riboflavin + ATP = FMN + ADP + H(+) [RHEA:14357]
  FMN + ATP + H(+) = FAD + diphosphate [RHEA:17237]
